Organism: Rothia nasimurium. Proteins placed by automatic annotation (unreviewed entries).

Sub-pathway: L-valine from pyruvate
Step 1 of 4: acetolactate synthase (EC 2.2.1.6). Genes: A7979_01785 (A0A1Y1RR31), A7979_01790 (A0A1Y1RR81)
  2 pyruvate + H(+) = (2S)-2-acetolactate + CO2 [RHEA:25249]
Step 2 of 4: ketol-acid reductoisomerase (NADP(+)) (EC 1.1.1.86); ketol-acid reductoisomerase [NAD(P)(+)] (EC 1.1.1.383). Genes: ilvC (A7979_01780, A0A1Y1RR21)
  (2R)-2,3-dihydroxy-3-methylbutanoate + NADP(+) = (2S)-2-acetolactate + NADPH + H(+) [RHEA:22068]
  (2R,3R)-2,3-dihydroxy-3-methylpentanoate + NADP(+) = (S)-2-ethyl-2-hydroxy-3-oxobutanoate + NADPH + H(+) [RHEA:13493]
Step 3 of 4: dihydroxy-acid dehydratase (EC 4.2.1.9). Genes: ilvD (A7979_05475, A0A1Y1RP59)
  (2R)-2,3-dihydroxy-3-methylbutanoate = 3-methyl-2-oxobutanoate + H2O [RHEA:24809]
  (2R,3R)-2,3-dihydroxy-3-methylpentanoate = (S)-3-methyl-2-oxopentanoate + H2O [RHEA:27694]
Step 4 of 4: branched-chain-amino-acid transaminase (EC 2.6.1.42). Genes: A7979_01705 (A0A1Y1RR76)
  L-valine + 2-oxoglutarate = 3-methyl-2-oxobutanoate + L-glutamate [RHEA:24813]
  L-isoleucine + 2-oxoglutarate = (S)-3-methyl-2-oxopentanoate + L-glutamate [RHEA:24801]
  L-leucine + 2-oxoglutarate = 4-methyl-2-oxopentanoate + L-glutamate [RHEA:18321]

Pathway: L-valine biosynthesis (amino-acid biosynthesis) in Rothia nasimurium.
